Organism: Nocardioides terrae. Proteins placed by automatic annotation (unreviewed entries).

Other members. Genes: SAMN04487968_105221 (A0A1I1IBD5)

Pathway: UDP-alpha-D-xylose biosynthesis (nucleotide-sugar biosynthesis) in Nocardioides terrae.
